Pathway: O-Antigen nucleotide sugar biosynthesis - Sphingosinithalassobacter sp. LHW66-3
KEGG pathway splw00541
Organism: Sphingosinithalassobacter sp. LHW66-3 (Prokaryotes > Bacteria > Alphaproteobacteria > Sphingosinithalassobacter)
The steps and any description are KEGG's general ones. This genome's genes are matched to them by orthology.
Only part of this genome's gene assignments is listed here.
Class: Metabolism > Glycan biosynthesis and metabolism

[Reactions]
* N-Acetyl-alpha-D-glucosamine 1-phosphate => UDP-N-acetyl-alpha-D-glucosamine. UTP + N-Acetyl-alpha-D-glucosamine 1-phosphate <=> Diphosphate + UDP-N-acetyl-alpha-D-glucosamine (R00416, EC 2.7.7.23). Catalysed by bifunctional UDP-N-acetylglucosamine pyrophosphorylase / glucosamine-1-phosphate N-acetyltransferase: glmU (ACQ450_15565).
